EIF5A hypusination in Volvox africanus

Class: Protein modification. Proteins placed by automatic annotation (unreviewed entries).

Member: deoxyhypusine monooxygenase (EC 1.14.99.29). Genes: Vafri_2444 (A0A8J4EVF4)
  [eIF5A protein]-deoxyhypusine + AH2 + O2 = [eIF5A protein]-hypusine + A + H2O [RHEA:14101]
